Pathway: Nucleotide excision repair - Alkalihalophilus pseudofirmus
KEGG pathway bpf03420
Organism: Alkalihalophilus pseudofirmus (Prokaryotes > Bacteria > Bacilli > Alkalihalophilus)
Projected from a reference pathway through KEGG orthologs, so not all of it need apply to this organism.
Class: Genetic Information Processing > Replication and repair

Genes:
ligA (BpOF4_09860): NAD-dependent DNA ligase LigA [K01972; EC 6.5.1.2]
polA (BpOF4_03330): DNA polymerase I [K02335; EC 2.7.7.7]
uvrD (BpOF4_01770): ATP-dependent DNA helicase [K03657; EC 5.6.2.4]
pcrA (BpOF4_09855): ATP-dependent DNA helicase [K03657; EC 5.6.2.4]
BpOF4_16935: hypothetical protein [K03657; EC 5.6.2.4]
uvrA (BpOF4_05435): excinuclease ABC subunit A [K03701]
uvrB (BpOF4_05440): excinuclease ABC subunit B [K03702]
uvrC (BpOF4_03140): excinuclease ABC subunit C [K03703]
mfd (BpOF4_08245): transcription-repair coupling factor (TRCF) [K03723; EC 5.6.2.4]
